glycolysis > cytosolic branch > non-phosphorylating glyceraldehyde 3-phosphate dehydrogenase (NPGAP-DH)
Chlamydomonas reinhardtii, MapMan bin assignment (MapMan 3, JGI v5.5)

Identifier: 4.1.9
Parent bin: glycolysis > cytosolic branch

Genes assigned to this bin (1):
- CHLRE_12g556600v5 (uncharacterized protein)
